Glycerol degradation via glycerol kinase pathway in Histidinibacterium aquaticum

Class: Polyol metabolism. Proteins placed by automatic annotation (unreviewed entries).

Sub-pathway: sn-glycerol 3-phosphate from glycerol
Step 1 of 1: glycerol kinase (EC 2.7.1.30). Genes: glpK (F3S47_07525, A0A5J5GL87)
  glycerol + ATP = sn-glycerol 3-phosphate + ADP + H(+) [RHEA:21644]
